External stimuli response > toxic compounds > arsenic > vacuolar sequestration
Carica papaya, MapMan bin assignment (PLAZA 5.0)

Identifier: 26.7.2.4
Parent bin: External stimuli response > toxic compounds > arsenic
Child terms with annotated genes: External stimuli response > toxic compounds > arsenic > vacuolar sequestration > glutathione S-conjugate transporter (2)

External stimuli response > toxic compounds > arsenic > vacuolar sequestration > glutathione S-conjugate transporter (2):
Cpa.g.sc17.75, Cpa.g.sc17.73
